Terf1
Organism: Mus musculus (translated from human by orthology)
Modification: phosphorylation
Evidence: text mining, prediction, high-throughput screens or automatic expansion of pathway diagrams; not curated as such by hand; the effect may be indirect
Protein name: Telomeric repeat-binding factor 1

Proteins and sites reported downstream:
Chek1: Ser317 [REACH; PMID 23997120]